EMBL GEMs Alteromonas australica H 17: Butanoate metabolism
Organism: Alteromonas australica H 17
3 reactions and 2 genes.
The model file names no subsystems; reactions are grouped by the subsystem or pathway that their identifiers have in BiGG, VMH, KEGG or MetaCyc, so a group may be only a fragment of its pathway.

reaction | equation | compartment | EC | gene rule | PMID
ACTD: Acetoin dehydrogenase | Nicotinamide adenine dinucleotide + R Acetoin -> H+ + Nicotinamide adenine dinucleotide - reduced + Diacetyl | cytosol | 1.1.1.303 | EP13_RS15390 [WP_044058054_1] | -
ACTDa: Acetoin dehydrogenase | Nicotinamide adenine dinucleotide phosphate + R Acetoin -> H+ + Nicotinamide adenine dinucleotide phosphate - reduced + Diacetyl | cytosol | - | EP13_RS15390 [WP_044058054_1] | -
HCO3E: HCO3 equilibration reaction | CO2 + H2O <-> H+ + Bicarbonate | cytosol | 4.2.1.1 | EP13_RS05255 [WP_044056371_1] (can also be spontaneous) | -